# Cutin, suberine and wax biosynthesis - Gordonia bronchialis
KEGG pathway gbr00073
Organism: Gordonia bronchialis (Prokaryotes > Bacteria > Actinomycetota > Gordonia)
The steps and any description are KEGG's general ones. This genome's genes are matched to them by orthology.
Class: Metabolism > Lipid metabolism

[Reactions]
  Long-chain acyl-CoA + Primary alcohol => Wax ester. Long-chain acyl-CoA + Long-chain alcohol <=> CoA + Wax ester (R13459, EC 2.3.1.75). Catalysed by wax synthase / diacylglycerol O-acyltransferase: Gbro_3624, Gbro_3853, Gbro_3910, Gbro_4336, Gbro_4654.
  Long-chain acyl-CoA => Long-chain alcohol. Long-chain acyl-CoA + 2 NADPH + 2 H+ <=> Long-chain alcohol + 2 NADP+ + CoA (R10104, EC 1.2.1.84). Catalysed by alcohol-forming fatty acyl-CoA reductase: Gbro_1750.
